Pathway: Glycosphingolipid biosynthesis - globo and isoglobo series - Cinclus cinclus (white-throated dipper)
KEGG pathway ccic00603
Organism: Cinclus cinclus (white-throated dipper) (Eukaryotes > Animals > Birds > Passeriformes)
Genes are placed on KEGG's reference pathway by orthology. The organism may not use every step.
Only part of this genome's gene assignments is listed here.
Class: Metabolism > Glycan biosynthesis and metabolism

## Glycosphingolipid biosynthesis, globo-series, LacCer => Gb4Cer (module M00068, complete in this genome)
Step 1: Lactosylceramide => Globotriaosylceramide. UDP-D-galactose + Lactosylceramide <=> UDP + Globotriaosylceramide (R05960, EC 2.4.1.228). Catalysed by lactosylceramide 4-alpha-galactosyltransferase: 134042977, 134042978, 134042979.
Step 2: Globotriaosylceramide => Globoside. UDP-N-acetyl-D-galactosamine + Globotriaosylceramide <=> UDP + Globoside (R05962, EC 2.4.1.79). Catalysed by galactosylgalactosylglucosylceramide beta-D-acetylgalactosaminyltransferase: B3GALNT1 (134047867).

## Further reactions
iGb3-Cer => iGb4-Cer. UDP-N-acetyl-D-galactosamine + iGb3-Cer <=> UDP + iGb4-Cer (R11321, EC 2.4.1.79). Catalysed by galactosylgalactosylglucosylceramide beta-D-acetylgalactosaminyltransferase: B3GALNT1.
iGb4-Cer => (Gal)2 (GalNAc)2 (Glc)1 (Cer)1. UDP-N-acetyl-D-galactosamine + iGb4-Cer <=> UDP + G02977 (R11322, EC 2.4.1.88). Catalysed by globoside alpha-N-acetylgalactosaminyltransferase: GBGT1 (134051695).
Globotriaosylceramide => Lactosylceramide. H2O + Globotriaosylceramide <=> D-Galactose + Lactosylceramide (R05961, EC 3.2.1.22). Catalysed by alpha-galactosidase: GLA (134049933).
Globoside => Globotriaosylceramide. H2O + Globoside <=> N-Acetyl-D-galactosamine + Globotriaosylceramide (R05963, EC 3.2.1.52). Catalysed by hexosaminidase: HEXA (134049043), HEXB (134056253).
Globoside => Galactosylgloboside. UDP-D-galactose + Globoside <=> UDP + Galactosylgloboside (R05964, EC 2.4.1.-). Catalysed by beta-1,3-galactosyltransferase 5: B3GALT5 (134041411).
(Gal)4 (GalNAc)1 (Glc)1 (GlcNAc)1 (Cer)1 => (Gal)4 (GalNAc)1 (Glc)1 (GlcNAc)1 (LFuc)1 (Cer)1. GDP-L-fucose + G00103 <=> GDP + G00104 (R05904, EC 2.4.1.152). Catalysed by 4-galactosyl-N-acetylglucosaminide 3-alpha-L-fucosyltransferase: FUT9 (134041729).
Galactosylgloboside => Monosialylgalactosylgloboside. CMP-N-acetylneuraminate + Galactosylgloboside <=> CMP + Monosialylgalactosylgloboside (R05967, EC 2.4.3.2). Catalysed by beta-galactoside alpha-2,3-sialyltransferase (sialyltransferase 4A): ST3GAL1 (134043482); beta-galactoside alpha-2,3-sialyltransferase (sialyltransferase 4B): ST3GAL2 (134048227).
Monosialylgalactosylgloboside => V3(NeuAc)2-Gb5Cer. Monosialylgalactosylgloboside + CMP-N-acetylneuraminate <=> V3(NeuAc)2-Gb5Cer + CMP (R13175, EC 2.4.3.8). Catalysed by alpha-N-acetylneuraminate alpha-2,8-sialyltransferase (sialyltransferase 8A): ST8SIA1 (134043375).
Globoside => Forssman antigen. UDP-N-acetyl-D-galactosamine + Globoside <=> UDP + Forssman antigen (R05965, EC 2.4.1.88). Catalysed by globoside alpha-N-acetylgalactosaminyltransferase: GBGT1.
Forssman antigen => Globoside. H2O + Forssman antigen <=> N-Acetyl-D-galactosamine + Globoside (R05966, EC 3.2.1.49). Catalysed by alpha-N-acetylgalactosaminidase: NAGA (134043645).
Globoside => IV4-alpha-Gal-Gb4Cer. UDP-D-galactose + Globoside <=> UDP + IV4-alpha-Gal-Gb4Cer (R11376, EC 2.4.1.228). Catalysed by lactosylceramide 4-alpha-galactosyltransferase: 134042977, 134042978, 134042979.
IV4-alpha-Gal-Gb4Cer => NORint. UDP-N-acetyl-D-galactosamine + IV4-alpha-Gal-Gb4Cer <=> UDP + NORint (R11379, EC 2.4.1.79). Catalysed by galactosylgalactosylglucosylceramide beta-D-acetylgalactosaminyltransferase: B3GALNT1.
NORint => NOR2 antigen. UDP-D-galactose + NORint <=> UDP + NOR2 antigen (R11377, EC 2.4.1.228). Catalysed by lactosylceramide 4-alpha-galactosyltransferase: 134042977, 134042978, 134042979.

## Modules complete in this genome
Glycosphingolipid biosynthesis, globo-series, LacCer => Gb4Cer (M00068)
